MapMan bin: Chromatin organisation > nucleosome remodeling > ISWI chromatin remodeling complexes > shared ATPase component (CHR11/CHR17)
Species: Anthoceros agrestis
Database: MapMan bin assignment (PLAZA 5.0)
Identifier: 12.4.2.1
Parent bin: Chromatin organisation > nucleosome remodeling > ISWI chromatin remodeling complexes

Genes assigned to this bin (1):
- AagrBONN_evm.TU.Sc2ySwM_362.2646
